5-phospho-alpha-D-ribose 1-diphosphate biosynthesis in Marinobacter adhaerens

Class: Metabolic intermediate biosynthesis. Proteins placed by automatic annotation (unreviewed entries).

Sub-pathway: 5-phospho-alpha-D-ribose 1-diphosphate from D-ribose 5-phosphate (route I)
Step 1 of 1: ribose-phosphate diphosphokinase (EC 2.7.6.1). Genes: prs (HLV39_13390, A0A851HSV6)
  D-ribose 5-phosphate + ATP = 5-phospho-alpha-D-ribose 1-diphosphate + AMP + H(+) [RHEA:15609]
